Pathway: Homologous recombination - Sphingomonas taxi
KEGG pathway stax03440
Organism: Sphingomonas taxi (Prokaryotes > Bacteria > Alphaproteobacteria > Sphingomonas)
The steps and any description are KEGG's general ones. This genome's genes are matched to them by orthology.
Class: Genetic Information Processing > Replication and repair

[Genes]
* MC45_06520: recombinase RecJ [K07462; EC 3.1.-.-]
* MC45_14270: single-stranded DNA-binding protein [K03111]
* MC45_17240: recombinase RecF [K03629]
* MC45_10030: DNA recombination protein RecO [K03584]
* MC45_02845: recombinase RecR [K06187]
* MC45_00795: recombinase RecA [K03553]
* MC45_13670: DNA polymerase [K02335; EC 2.7.7.7]
* MC45_13750: ATP-dependent DNA helicase RuvA [K03550]
* MC45_13765: ATP-dependent DNA helicase RuvB [K03551; EC 5.6.2.4]
* MC45_13745: crossover junction endodeoxyribonuclease RuvC [K01159; EC 3.1.21.10]
* MC45_00530: ATP-dependent DNA helicase RecG [K03655; EC 5.6.2.4]
* MC45_04230: DNA polymerase III subunit alpha [K02337; EC 2.7.7.7]
* MC45_07880: DNA polymerase III subunit beta [K02338; EC 2.7.7.7]
* MC45_06530: DNA polymerase III subunit gamma/tau [K02343; EC 2.7.7.7]
* MC45_14620: DNA polymerase III subunit delta [K02340; EC 2.7.7.7]
* MC45_03080: DNA polymerase [K02341; EC 2.7.7.7]
* MC45_16840: transposase [K02342; EC 2.7.7.7]
* MC45_14525: DNA polymerase III subunit epsilon [K02342; EC 2.7.7.7]
* MC45_02975: DNA polymerase III subunit chi [K02339; EC 2.7.7.7]
* MC45_10235: primosome assembly protein PriA [K04066; EC 5.6.2.4]
